Fatty acid activation in Roseivivax halodurans JCM 10272
Subsystem of EMBL GEMs Roseivivax halodurans JCM 10272, a genome-scale metabolic model of Roseivivax halodurans JCM 10272. It holds 3 reactions and 3 genes.
The model file names no subsystems; reactions are grouped by the subsystem or pathway that their identifiers have in BiGG, VMH, KEGG or MetaCyc, so a group may be only a fragment of its pathway.

reaction | equation | compartment | EC | gene rule | PMID
Fatty acid  CoA ligase  hexadecanoate | ATP + CoA + Hexadecanoate (n-C16:0) -> AMP + Palmitoyl-CoA (n-C16:0CoA) + Diphosphate | cytosol | 6.2.1.3 | WP_037257183.1 or WP_037257973.1 or WP_037258314.1 | -
Fatty acid  CoA ligase  hexadecenoate | ATP + CoA + Hexadecenoate (n-C16:1) -> AMP + Hexadecenoyl-CoA (n-C16:1CoA) + Diphosphate | cytosol | - | WP_037257183.1 or WP_037257973.1 | -
Fatty acid  CoA ligase  octadecenoate | ATP + CoA + Octadecenoate (n-C18:1) -> AMP + Octadecenoyl-CoA (n-C18:1CoA) + Diphosphate | cytosol | - | WP_037257183.1 or WP_037257973.1 | -

Genes: WP_037257183.1, WP_037257973.1, WP_037258314.1